AMP biosynthesis via de novo pathway in Treponema ruminis

Class: Purine metabolism. Proteins placed by automatic annotation (unreviewed entries).

Sub-pathway: AMP from IMP
Step 1 of 2: adenylosuccinate synthase (EC 6.3.4.4). Genes: purA (HNP76_000472, A0A7W8G7D7)
  IMP + L-aspartate + GTP = N(6)-(1,2-dicarboxyethyl)-AMP + GDP + phosphate + 2 H(+) [RHEA:15753]
